Path2Models BMID000000140961: Phosphonate and phosphinate metabolism
Organism: Burkholderia multivorans (strain ATCC 17616 / 249)
5 reactions and 11 genes.
The model assigns no subsystems; reactions are grouped by the KEGG pathway of their KEGG reaction, so a group may be only a fragment of its pathway. Arrows are two-way because the pipeline did not curate directions.

1. phosphoenolpyruvate 2,3-phosphonomutase (MNXR57192_i), EC 5.4.2.9
   H(+) + phosphoenolpyruvate <-> 3-phosphonatopyruvate  (intracellular)
   Genes: Bmul_4471 or MetaCyc_GIYO_4036_MONOMER

2. acetyl-CoA:demethylphosphinothricin N-acetyltransferase (MNXR18463_i), EC 2.3.1.-
   H(+) + CoA + N-acetyl demethylphosphinothricin <-> acetyl-CoA(4-) + demethyl-phosphinothricin  (intracellular)
   Genes: Bmul_2159 or Bmul_4023

3. R04249 (MNXR15610_i), EC 1.1.99.-
   (2-aminoethyl)phosphonic acid zwitterion <-> 1-hydroxy-2-aminoethylphosphonic acid  (intracellular)
   Genes: Bmul_3067

4. (2-Aminoethyl)phosphonate:pyruvate aminotransferase (MNXR8053_i), EC 2.6.1.37
   (2-aminoethyl)phosphonic acid zwitterion + pyruvate <-> L-alanine zwitterion + phosphonoacetaldehyde  (intracellular)
   Genes: Bmul_3138 or Bmul_3422 or Bmul_4473 or MetaCyc_GIYO_5102_MONOMER or MetaCyc_GIYO_91_MONOMER

5. Phosphonoacetate phosphonohydrolase (MNXR6705_i), EC 3.11.1.2
   H2O + hydrogen phosphonatoacetate(2-) <-> H(+) + acetate + phosphate  (intracellular)
   Genes: MetaCyc_GIYO_95_MONOMER

Genes: Bmul_4471, MetaCyc_GIYO_4036_MONOMER, Bmul_2159, Bmul_4023, Bmul_3067, Bmul_3138, Bmul_3422, Bmul_4473, MetaCyc_GIYO_5102_MONOMER, MetaCyc_GIYO_91_MONOMER, MetaCyc_GIYO_95_MONOMER